Pathway: Valine, leucine and isoleucine biosynthesis - Burkholderia stagnalis
KEGG pathway bstg00290
Organism: Burkholderia stagnalis (Prokaryotes > Bacteria > Betaproteobacteria > Burkholderia)
Derived from the reference map by orthology, which does not show that the pathway is active here.
Class: Metabolism > Amino acid metabolism

[Valine/isoleucine biosynthesis, pyruvate => valine / 2-oxobutanoate => isoleucine (module M00019, complete in this genome)]
1) Pyruvate => (S)-2-Acetolactate. (S)-2-Acetolactate + CO2 <=> 2 Pyruvate (R00226, EC 2.2.1.6). Catalysed by acetolactate synthase I/II/III large subunit: WT74_00820, WT74_11980, WT74_22390, WT74_23125, WT74_28395; acetolactate synthase I/III small subunit: WT74_11975.
2) (S)-2-Acetolactate <=> 3-Hydroxy-3-methyl-2-oxobutanoic acid (R05071, EC 1.1.1.86). Catalysed by ketol-acid reductoisomerase: WT74_11970.
3) 3-Hydroxy-3-methyl-2-oxobutanoic acid <=> (R)-2,3-Dihydroxy-3-methylbutanoate. (R)-2,3-Dihydroxy-3-methylbutanoate + NADP+ <=> 3-Hydroxy-3-methyl-2-oxobutanoic acid + NADPH + H+ (R04440, EC 1.1.1.86). Catalysed by ketol-acid reductoisomerase: WT74_11970.
  Alternative to steps 2-3: (S)-2-Acetolactate => (R)-2,3-Dihydroxy-3-methylbutanoate. (R)-2,3-Dihydroxy-3-methylbutanoate + NADP+ <=> (S)-2-Acetolactate + NADPH + H+ (R04439, EC 1.1.1.86). Catalysed by ketol-acid reductoisomerase: WT74_11970.
4) (R)-2,3-Dihydroxy-3-methylbutanoate => 3-Methyl-2-oxobutanoic acid. (R)-2,3-Dihydroxy-3-methylbutanoate <=> 3-Methyl-2-oxobutanoic acid + H2O (R04441, EC 4.2.1.9). Catalysed by dihydroxy-acid dehydratase: WT74_13185, WT74_27775.
5) 3-Methyl-2-oxobutanoic acid => L-Valine. L-Valine + 2-Oxoglutarate <=> 3-Methyl-2-oxobutanoic acid + L-Glutamate (R01214, EC 2.6.1.42). Catalysed by branched-chain amino acid aminotransferase: WT74_13970.
6) New starting compound: 2-Oxobutanoate => (S)-2-Aceto-2-hydroxybutanoate. Pyruvate + 2-Oxobutanoate <=> (S)-2-Aceto-2-hydroxybutanoate + CO2 (R08648, EC 2.2.1.6). Catalysed by acetolactate synthase I/II/III large subunit: WT74_00820, WT74_11980, WT74_22390, WT74_23125, WT74_28395; acetolactate synthase I/III small subunit: WT74_11975.
7) (S)-2-Aceto-2-hydroxybutanoate <=> (R)-3-Hydroxy-3-methyl-2-oxopentanoate (R05069, EC 1.1.1.86). Catalysed by ketol-acid reductoisomerase: WT74_11970.
8) (R)-3-Hydroxy-3-methyl-2-oxopentanoate <=> (R)-2,3-Dihydroxy-3-methylpentanoate. (R)-2,3-Dihydroxy-3-methylpentanoate + NADP+ <=> (R)-3-Hydroxy-3-methyl-2-oxopentanoate + NADPH + H+ (R05068, EC 1.1.1.86). Catalysed by ketol-acid reductoisomerase: WT74_11970.
9) (R)-2,3-Dihydroxy-3-methylpentanoate => (S)-3-Methyl-2-oxopentanoic acid. (R)-2,3-Dihydroxy-3-methylpentanoate <=> (S)-3-Methyl-2-oxopentanoic acid + H2O (R05070, EC 4.2.1.9). Catalysed by dihydroxy-acid dehydratase: WT74_13185, WT74_27775.
10) (S)-3-Methyl-2-oxopentanoic acid => L-Isoleucine. L-Isoleucine + 2-Oxoglutarate <=> (S)-3-Methyl-2-oxopentanoic acid + L-Glutamate (R02199, EC 2.6.1.42). Catalysed by branched-chain amino acid aminotransferase: WT74_13970.

[Leucine biosynthesis, 2-oxoisovalerate => 2-oxoisocaproate (module M00432, complete in this genome)]
1) 3-Methyl-2-oxobutanoic acid + Acetyl-CoA => alpha-Isopropylmalate. alpha-Isopropylmalate + CoA <=> Acetyl-CoA + 3-Methyl-2-oxobutanoic acid + H2O (R01213, EC 2.3.3.13). Catalysed by 2-isopropylmalate synthase: WT74_11950, WT74_14905, WT74_27505.
2) alpha-Isopropylmalate <=> (2R,3S)-3-Isopropylmalate. alpha-Isopropylmalate <=> 2-Isopropylmaleate + H2O (R03968, EC 4.2.1.33). Catalysed by 3-isopropylmalate/(R)-2-methylmalate dehydratase large subunit: WT74_24190; 3-isopropylmalate/(R)-2-methylmalate dehydratase small subunit: WT74_24200. Then: (2R,3S)-3-Isopropylmalate <=> 2-Isopropylmaleate + H2O (R04001, EC 4.2.1.33). Catalysed by 3-isopropylmalate/(R)-2-methylmalate dehydratase large subunit: WT74_24190; 3-isopropylmalate/(R)-2-methylmalate dehydratase small subunit: WT74_24200.
3) (2R,3S)-3-Isopropylmalate => 4-Methyl-2-oxopentanoate. (2R,3S)-3-Isopropylmalate + NAD+ <=> (2S)-2-Isopropyl-3-oxosuccinate + NADH + H+ (R04426, EC 1.1.1.85). Catalysed by 3-isopropylmalate dehydrogenase: WT74_24205. Then: 4-Methyl-2-oxopentanoate + CO2 <=> (2S)-2-Isopropyl-3-oxosuccinate (R01652). Non-enzymatic.

[Isoleucine biosynthesis, pyruvate => 2-oxobutanoate (module M00535, partly present)]
1) Pyruvate => (R)-2-Methylmalate. Reaction R07399. No gene is listed for this step.
2) (R)-2-Methylmalate => 2-Methylmaleate. (R)-2-Methylmalate <=> 2-Methylmaleate + H2O (R03896, EC 4.2.1.35). Catalysed by 3-isopropylmalate/(R)-2-methylmalate dehydratase large subunit: WT74_24190; 3-isopropylmalate/(R)-2-methylmalate dehydratase small subunit: WT74_24200.
3) 2-Methylmaleate => D-erythro-3-Methylmalate. 2-Methylmaleate + H2O <=> D-erythro-3-Methylmalate (R03898, EC 4.2.1.35). Catalysed by 3-isopropylmalate/(R)-2-methylmalate dehydratase large subunit: WT74_24190; 3-isopropylmalate/(R)-2-methylmalate dehydratase small subunit: WT74_24200.
4) D-erythro-3-Methylmalate => 2-Oxobutanoate. 2-Oxobutanoate + CO2 + NADH + H+ <=> D-erythro-3-Methylmalate + NAD+ (R00994, EC 1.1.1.85). Catalysed by 3-isopropylmalate dehydrogenase: WT74_24205.

[Further reactions]
  L-Threonine => 2-Oxobutanoate. L-Threonine <=> 2-Oxobutanoate + Ammonia (R00996, EC 4.3.1.19). Catalysed by threonine dehydratase: WT74_10200, WT74_14495; L-serine/L-threonine ammonia-lyase: WT74_06480.
  3-Methyl-2-oxobutanoic acid <=> L-Valine. L-Valine + Pyruvate <=> 3-Methyl-2-oxobutanoic acid + L-Alanine (R01215, EC 2.6.1.66). Catalysed by alanine-synthesizing transaminase: WT74_09710.
  L-Leucine <=> 4-Methyl-2-oxopentanoate. L-Leucine + 2-Oxoglutarate <=> 4-Methyl-2-oxopentanoate + L-Glutamate (R01090, EC 2.6.1.42). Catalysed by branched-chain amino acid aminotransferase: WT74_13970.

[Modules complete in this genome]
  Valine/isoleucine biosynthesis, pyruvate => valine / 2-oxobutanoate => isoleucine (M00019)
  Isoleucine biosynthesis, threonine => 2-oxobutanoate => isoleucine (M00570)
  Leucine biosynthesis, 2-oxoisovalerate => 2-oxoisocaproate (M00432)
